One subsystem of AGORA2 Streptococcus constellatus subsp pharyngis SK1060, a genome-scale metabolic model of Streptococcus constellatus subsp pharyngis SK1060, version 2.01: 14 reactions and 17 genes.

- N-acetylneuraminate → N-acetyl-D-mannosamine + Pyruvate in the cytosol. N-Acetylneuraminate lyase (EC 4.1.3.3), encoded by ((g.23362.CDS.2425)) or ((g.23362.CDS.2425)). Rhea 23299; KEGG R01811; MetaNetX MNXR95296.
- N-acetyl-D-mannosamine + ATP → N-acetyl-D-mannosamine 6-phosphate(2-) + ADP + H+ in the cytosol. N-Acetyl-D-Mannosamine Kinase (EC 2.7.1.60), encoded by g.23362.CDS.2384. Rhea 25256; KEGG R02705; MetaNetX MNXR95805.
- N-acetyl-D-mannosamine 6-phosphate(2-) ⇌ N-acetyl-D-glucosamine 6-phosphate(2-) in the cytosol. N-acetylmannosamine 6-phosphate epimerase (EC 5.1.3.9), encoded by g.23362.CDS.2411. MetaNetX MNXR81674.
- N-acetyl-D-glucosamine 6-phosphate(2-) + H2O → Acetate + D-Glucosamine 6-phosphate in the cytosol. N-Acetylglucosamine-6-Phosphate Deacetylase (EC 3.5.1.25), encoded by g.23362.CDS.210. Rhea 22939; KEGG R02059; MetaNetX MNXR95528.
- D-Glucosamine 6-phosphate + H2O → D-Fructose 6-phosphate + Ammonium in the cytosol. Glucosamine-6-Phosphate Deaminase (EC 3.5.99.6), encoded by g.23362.CDS.354. Rhea 12175; KEGG R00765; MetaNetX MNXR99905.
- D-Fructose 6-phosphate + L-glutamine → D-Glucosamine 6-phosphate + L-glutamate in the cytosol. Glutamine-Fructose-6-Phosphate Transaminase (EC 2.6.1.16), encoded by 1035184.3.peg.1579. MetaNetX MNXR100107.
- N,N-diacetylchitobiose + H2O ⇌ 2 N-acetyl-D-glucosamine in the cytosol. Hexosaminidase (EC 3.2.1.52), encoded by g.23362.CDS.1665 or g.23362.CDS.1268. MetaNetX MNXR5635.
- N-acetyl-D-glucosamine + ATP → N-acetyl-D-glucosamine 6-phosphate(2-) + ADP + H+ in the cytosol. N-Acetylglucosamine Kinase (EC 2.7.1.59), no gene assigned. Rhea 17420; KEGG R01201; MetaNetX MNXR95249.
- N-acetylneuraminate + CTP → CMP-N-acetyl-beta-neuraminate(2-) + Diphosphate in the cytosol. CMP Sialic Acid Synthase (EC 2.7.7.43), encoded by g.23362.CDS.2266. MetaNetX MNXR68555.
- N-Acetyl-D-glucosamine 1-phosphate + H+ + UTP → Diphosphate + UDP-N-acetyl-alpha-D-glucosamine(2-) in the cytosol. UDP-N-Acetylglucosamine Diphosphorylase (EC 2.7.7.23), encoded by 1035184.3.peg.316 or 1035184.3.peg.317. MetaNetX MNXR105033.
- UDP-N-acetyl-alpha-D-glucosamine(2-) ⇌ UDP-N-acetyl-D-mannosamine in the cytosol. UDP-N-acetylglucosamine 2-epimerase (EC 5.1.3.14), no gene assigned. MetaNetX MNXR55976.
- UDP-N-acetyl-D-mannosamine + Undecaprenyl diphospho N-acetyl-glucosamine ⇌ N-Acetyl-beta-D-mannosaminyl-1,4-N-acetyl-D- glucosaminyldiphosphoundecaprenol + H+ + UDP in the cytosol. beta-1,4-N-acetylmannosaminyltransferase (EC 2.4.1.187), no gene assigned. MetaNetX MNXR71097.
- UDP-N-acetyl-alpha-D-glucosamine(2-) ⇌ UDP-N-acetyl-D-galactosamine(2-) in the cytosol. UDP-N-Acetylglucosamine 4-Epimerase (EC 5.1.3.7), encoded by g.23362.CDS.979 or g.23362.CDS.1892 or g.23362.CDS.1040 or g.23362.CDS.1773. MetaNetX MNXR55978.
- Phosphoenolpyruvate + UDP-N-acetyl-alpha-D-glucosamine(2-) ⇌ phosphate + UDP-N-acetyl-3-O-(1-carboxyvinyl)-D-glucosamine in the cytosol. UDP-N-acetylglucosamine 1-carboxyvinyltransferase (EC 2.5.1.7), encoded by g.23362.CDS.820 or g.23362.CDS.445. MetaNetX MNXR55980.

Subsystem: Aminosugar metabolism